Organism: Psychroflexus halocasei. Proteins placed by automatic annotation (unreviewed entries).

Sub-pathway: (R)-pantoate from 3-methyl-2-oxobutanoate
Step 1 of 2: 3-methyl-2-oxobutanoate hydroxymethyltransferase (EC 2.1.2.11). Genes: panB (SAMN05421540_10334, A0A1H3Y4Q9)
  (6R)-5,10-methylene-5,6,7,8-tetrahydrofolate + 3-methyl-2-oxobutanoate + H2O = 2-dehydropantoate + (6S)-5,6,7,8-tetrahydrofolate [RHEA:11824]

Sub-pathway: beta-alanine from L-aspartate
Step 1 of 1: aspartate 1-decarboxylase (EC 4.1.1.11). Genes: panD (SAMN05421540_101275, A0A1H3VTQ8)
  L-aspartate + H(+) = beta-alanine + CO2 [RHEA:19497]

Sub-pathway: (R)-pantothenate from (R)-pantoate and beta-alanine
Step 1 of 1: pantoate--beta-alanine ligase (AMP-forming) (EC 6.3.2.1). Genes: panC (SAMN05421540_101276, A0A1H3VTQ5)
  (R)-pantoate + beta-alanine + ATP = (R)-pantothenate + AMP + diphosphate + H(+) [RHEA:10912]

Pathway: (R)-pantothenate biosynthesis (cofactor biosynthesis) in Psychroflexus halocasei.
